One subsystem of 1206729.4 (emmamglass/ProbioticsAndWomensHealth), a genome-scale metabolic model of Nocardia exalbida NBRC 100660: 8 reactions and 7 genes.
The model file names no subsystems; reactions are grouped by the subsystem or pathway that their identifiers have in BiGG, VMH, KEGG or MetaCyc, so a group may be only a fragment of its pathway.
Gene identifiers with a prefix, such as sur:STAUR_6105, appear to be sequence matches in KEGG and can belong to other species.

1. (+)-linalool,NADH:oxygen oxidoreductase (8-hydroxylating), EC 1.14.13.151
   (+)-Linalool + NADH + O2 + H+ => (E)-3,7-Dimethylocta-1,6-diene-3,8-diol + H2O + NAD  (cytosol)
   Genes: sur:STAUR_6105

2. 8-hydroxylinalool,NADH:oxygen 8-oxidoreductase, EC 1.14.13.-, 1.14.13.151
   NADH + O2 + H+ + (E)-3,7-Dimethylocta-1,6-diene-3,8-diol => (2E)-6-hydroxy-2,6-dimethylocta-2,7-dienal + 2 H2O + NAD  (cytosol)
   Genes: sur:STAUR_6105

3. (-)-linalool,NADH:oxygen oxidoreductase (8-hydroxylating), EC 1.14.13.151
   (-)-3,7-dimethyl-1,6-octadien-3-ol + NADH + O2 + H+ => H2O + NAD + (E)-3,7-Dimethylocta-1,6-diene-3,8-diol  (cytosol)
   Genes: sur:STAUR_6105

4. (+)-trans-carveol: NAD+ oxidoreductase, EC 1.1.1.275
   (+)-trans-Carveol + NAD <=> Carvol + NADH + H+  (cytosol)
   Genes: mgi:Mflv_2430 or sacg:FDZ84_29705 or mao:MAP4_3152 or msed:E3O41_00700 or fal:FRAAL2525

5. Carveol Dehydrogenase, EC 1.1.1.243
   NADP + (-)-trans-Carveol <=> NADPH + H+ + Carvol  (cytosol)
   Genes: ag:AAC25032

6. (-)-Limonene,NADPH:oxygen oxidoreductase (6-hydroxylating), EC 1.14.13.48
   NADPH + O2 + H+ + Limonene => (-)-trans-Carveol + H2O + NADP  (cytosol)
   Genes: ag:AAC25032

7. (-)-Limonene,NADPH:oxygen oxidoreductase (7-hydroxylating), EC 1.14.13.49
   NADPH + O2 + H+ + Limonene => Perillyl alcohol + H2O + NADP  (cytosol)
   Genes: ag:AAC25032

8. Geranyl-Diphosphate Diphosphate-Lyase [Cyclizing, (-)-Endo-Fenchol-Forming], EC 4.2.3.10
   H2O + Geranyldiphosphate <=> Fenchyl alcohol + PPi + H+  (cytosol)

Subsystem: Monoterpenoid biosynthesis